# Protein translocation > plasmodesmata intercellular trafficking

Organism: Lolium perenne
Source: MapMan bin assignment (PLAZA 5.0)

Protein translocation > plasmodesmata intercellular trafficking > regulatory protein (SIEL) (1):
V3.Lp_chr4_0G19376

Protein translocation > plasmodesmata intercellular trafficking > regulatory protein (MPB2C) (2):
V3.Lp_chr5_0G15024, V3.Lp_chr7_0.1G2924

Identifier: 23.6
Parent bin: Protein translocation
Child terms with annotated genes: Protein translocation > plasmodesmata intercellular trafficking > regulatory protein (SIEL) (1); Protein translocation > plasmodesmata intercellular trafficking > regulatory protein (MPB2C) (2)
